# RNA processing > organelle machinery > pre-mRNA splicing > plastidial RNA splicing

Organism: Olea europaea
Source: MapMan bin assignment (PLAZA 5.0)

RNA processing > organelle machinery > pre-mRNA splicing > plastidial RNA splicing > group-II intron splicing (14):
- Oeu008690.3
- Oeu028822.1
- Oeu044532.1
- Oeu013082.3
- Oeu024317.2
- Oeu020282.1
- Oeu050381.1
- Oeu013280.1
- Oeu025972.1
- Oeu034760.1
- Oeu011819.1
- Oeu053754.1
- Oeu012210.1
- Oeu061914.1

RNA processing > organelle machinery > pre-mRNA splicing > plastidial RNA splicing > splicing factor (CFM2) (1):
- Oeu047337.2

RNA processing > organelle machinery > pre-mRNA splicing > plastidial RNA splicing > splicing factor (CFM3) (3):
Oeu002607.1, Oeu006015.1, Oeu006016.1

RNA processing > organelle machinery > pre-mRNA splicing > plastidial RNA splicing > splicing factor (OTP51) (1):
- Oeu057674.1

RNA processing > organelle machinery > pre-mRNA splicing > plastidial RNA splicing > splicing factor (OTP70) (2):
- Oeu042579.1
- Oeu042580.1

RNA processing > organelle machinery > pre-mRNA splicing > plastidial RNA splicing > splicing factor (HPE1) (2):
Oeu001659.1, Oeu001660.1

Identifier: 16.11.4.1
Parent bin: RNA processing > organelle machinery > pre-mRNA splicing
Child terms with annotated genes: RNA processing > organelle machinery > pre-mRNA splicing > plastidial RNA splicing > group-II intron splicing (14); RNA processing > organelle machinery > pre-mRNA splicing > plastidial RNA splicing > splicing factor (CFM2) (1); RNA processing > organelle machinery > pre-mRNA splicing > plastidial RNA splicing > splicing factor (CFM3) (3); RNA processing > organelle machinery > pre-mRNA splicing > plastidial RNA splicing > splicing factor (OTP51) (1); RNA processing > organelle machinery > pre-mRNA splicing > plastidial RNA splicing > splicing factor (OTP70) (2); RNA processing > organelle machinery > pre-mRNA splicing > plastidial RNA splicing > splicing factor (HPE1) (2)
